One subsystem of EMBL GEMs Roseobacter denitrificans OCh 114, a genome-scale metabolic model of Roseobacter denitrificans OCh 114: 3 reactions and 1 gene.
The model file names no subsystems; reactions are grouped by the subsystem or pathway that their identifiers have in BiGG, VMH, KEGG or MetaCyc, so a group may be only a fragment of its pathway.

1. FMN reductase  NADPH dependent
   FMN + H+ + Nicotinamide adenine dinucleotide phosphate - reduced -> Nicotinamide adenine dinucleotide phosphate + Flavin mononucleotide reduced  (cytosol)

2. Menaquinol oxidase  71 protons
   2 H+ [cytosol] + 0.5 O2 [cytosol] + Menaquinol 7 [cytosol] -> H2O [cytosol] + 2 H+ [extracellular space] + Menaquinone 7 [cytosol]

3. NADH dehydrogenase  Menaquinone 7  no proton
   H+ + Nicotinamide adenine dinucleotide - reduced + Menaquinone 7 -> Nicotinamide adenine dinucleotide + Menaquinol 7  (cytosol)
   Genes: WP_011568678.1

Subsystem: Membrane bioenergetics